Pathway: Two-component system - Sphaerotilus sulfidivorans
KEGG pathway snn02020
Organism: Sphaerotilus sulfidivorans (Prokaryotes > Bacteria > Betaproteobacteria > Sphaerotilus)
Derived from the reference map by orthology, which does not show that the pathway is active here.
Class: Environmental Information Processing > Signal transduction

## Interactions and regulation (reference wiring, genes placed by orthology)
* Orthophosphate is linked to phoR (relation type not given).
* phoR activates phoB/EWH46_09485 [phoB]/EWH46_13180 [phoB] and EWH46_15800 [phoB1] by phosphorylation.
* EWH46_15800 [phoB1] induces expression of EWH46_12790 [phoD].
* Potassium cation is linked to EWH46_08760 [envZ] (relation type not given).
* EWH46_08760 [envZ] activates ompR by phosphorylation.
* EWH46_17195 [barA] activates EWH46_15775 [uvrY]/EWH46_12455 [uvrY]/EWH46_16235 [uvrY] by phosphorylation.
* EWH46_19185 [baeS] activates EWH46_19190 [baeR] by phosphorylation.
* EWH46_19190 [baeR] represses expression of EWH46_19165 [smeC].
* EWH46_04080 [cusR] induces expression of EWH46_04050 [cusF]/EWH46_18260 [cusF], EWH46_18345 [cusB] and EWH46_18340 [cusA].
* L-Noradrenaline/L-Adrenaline activates EWH46_07915 [qseC].
* EWH46_07915 [qseC] activates EWH46_07910 [qseB] by phosphorylation.
* EWH46_07910 [qseB] induces expression of EWH46_01030 [fliC]/EWH46_13595 [fliC], EWH46_11415 [fliA], motA, flhD and flhC.
* EWH46_07885 [liaR] induces expression of EWH46_07885 [liaR].
* EWH46_05140 [tctE] activates EWH46_05145 [tctD] by phosphorylation.
* EWH46_05145 [tctD] induces expression of EWH46_05160 [tctA]/EWH46_07095 [tctA], EWH46_05155 [tctB]/EWH46_07090 [tctB] and EWH46_05150 [tctC].
* EWH46_10270 [glnD] activates EWH46_06615 [glnB].
* EWH46_06615 [glnB] activates EWH46_02125 [glnL].
* EWH46_02125 [glnL] activates ntrC by phosphorylation.
* ntrC induces expression of glnA/EWH46_00755 [glnA]/EWH46_09505 [glnA].
* Nitrogen is linked to EWH46_02125 [glnL] and EWH46_15080 [ntrY] (relation type not given).
* EWH46_15080 [ntrY] activates EWH46_15085 [ntrX] by phosphorylation.
* EWH46_16680 [pilS] activates the complex of EWH46_16675 [pilR] + rpoN by phosphorylation.
* The complex of EWH46_16675 [pilR] + rpoN induces expression of EWH46_14885 [pilA]/EWH46_14880 [pilA].
* EWH46_09250 [dctD] induces expression of EWH46_09915 [dctA].
* L-Noradrenaline/L-Adrenaline is linked to EWH46_07915 [qseC] (relation type not given).
* Hydrogen is linked to the complex of EWH46_10640 [hupU] + EWH46_10510 [hupV] (relation type not given).
* The complex of EWH46_10640 [hupU] + EWH46_10510 [hupV] activates EWH46_10515 [hupT].
* EWH46_10515 [hupT] inhibits EWH46_10635 [hupR] by phosphorylation.
* EWH46_10635 [hupR] induces expression of EWH46_10525 [hyaA], EWH46_10530 [hyaB] and cybH.
* The complex of EWH46_01550 [pilJ] + EWH46_01555 [chpA] + EWH46_01545 [pilI] activates EWH46_01535 [pilG] and EWH46_01540 [pilH] by phosphorylation.
* The complex of EWH46_05440 [cheA]/EWH46_12440 [cheA]/EWH46_18610 [cheA] + EWH46_10780 [aer] group (EWH46_10780 [aer], EWH46_10215 [tsr], EWH46_00590 [mcp], EWH46_03405 [mcp], EWH46_05445 [mcp], EWH46_06530 [mcp], EWH46_06535 [mcp], EWH46_10740 [mcp], EWH46_11410 [mcp], EWH46_14410 [mcp], EWH46_18595 [mcp], EWH46_18640 [mcp]) + EWH46_06540 [cheW] group (EWH46_06540 [cheW], EWH46_10745 [cheW], EWH46_10760 [cheW], EWH46_18635 [cheW]) activates cheY group (cheY, EWH46_12445 [cheY], EWH46_10730 [cheY], EWH46_18590 [cheY], EWH46_18600 [cheY], EWH46_18615 [cheY], EWH46_15685 [cheY]) and cheB group (cheB, EWH46_05430 [cheB], EWH46_13240 [cheB], EWH46_17440 [cheBR]) by phosphorylation.
* cheB group inhibits EWH46_10780 [aer] group by demethylation.
* EWH46_05435 [cheR]/EWH46_18620 [cheR]/EWH46_17440 [cheBR] activates EWH46_10780 [aer] group by methylation.
* Succinate/Fumarate is linked to EWH46_16290 [dctS] (relation type not given).
* EWH46_16290 [dctS] activates EWH46_16295 [dctR] by phosphorylation.
* EWH46_11105 [algZ] activates EWH46_11100 [algR] by phosphorylation.
* EWH46_17185 [rpfG] acts indirectly on rpoN.
* flgM inhibits EWH46_11415 [fliA].

## Genes
* phoR (EWH46_07030): phosphate regulon sensor histidine kinase PhoR [K07636; EC 2.7.13.3]
* phoB (EWH46_07025): phosphate regulon transcriptional regulatory protein PhoB [K07657]
* phoB (EWH46_10110): phosphate regulon transcriptional regulatory protein PhoB [K07657]
* EWH46_09485: hypothetical protein [K07657]
* EWH46_13180: response regulator [K07657]
* EWH46_15800: response regulator [K07658]
* EWH46_12790: phosphodiesterase [K01113; EC 3.1.3.1]
* EWH46_02700: hypothetical protein [K02040]
* EWH46_03420: hypothetical protein [K02040]
* pstS (EWH46_07000): phosphate ABC transporter substrate-binding protein PstS [K02040]
* EWH46_08760: HAMP domain-containing protein [K07638; EC 2.7.13.3]
* ompR (EWH46_08755): two-component system response regulator OmpR [K07659]
* EWH46_14295: DegQ family serine endoprotease [K04771; EC 3.4.21.107]
* EWH46_19185: HAMP domain-containing protein [K07642; EC 2.7.13.3]
* EWH46_19190: response regulator [K07664]
* EWH46_19165: efflux transporter outer membrane subunit [K18323]
* EWH46_04080: response regulator [K07665]
* EWH46_04050: copper-binding protein [K07810]
* EWH46_18260: copper-binding protein [K07810]
* EWH46_18345: efflux RND transporter periplasmic adaptor subunit [K07798]
* EWH46_18340: efflux RND transporter permease subunit [K07787]
* EWH46_07915: two-component sensor histidine kinase [K07645; EC 2.7.13.3]
* EWH46_07910: response regulator [K07666]
* flhD (EWH46_13610): flagellar transcriptional regulator FlhD [K02403]
* flhC (EWH46_13615): flagellar transcriptional regulator FlhC [K02402]
* EWH46_01030: hypothetical protein [K02406]
* EWH46_13595: flagellin FliC [K02406]
* EWH46_11415: RNA polymerase sigma factor FliA [K02405]
* motA (EWH46_13635): flagellar motor stator protein MotA [K02556]
* EWH46_05140: sensor histidine kinase [K07649; EC 2.7.13.3]
* EWH46_05145: response regulator transcription factor [K07774]
* EWH46_05160: tripartite tricarboxylate transporter permease [K07793]
* EWH46_07095: tripartite tricarboxylate transporter permease [K07793]
* EWH46_05155: tripartite tricarboxylate transporter TctB family protein [K07794]
* EWH46_07090: tripartite tricarboxylate transporter TctB family protein [K07794]
* EWH46_05150: tripartite tricarboxylate transporter substrate binding protein [K07795]
* EWH46_15260: heme A synthase [K02259; EC 1.17.99.9]
* dnaA (EWH46_16130): chromosomal replication initiator protein DnaA [K02313]
* EWH46_10645: hypothetical protein [K01644; EC 4.1.3.34]
* EWH46_11360: CoA ester lyase [K01644; EC 4.1.3.34]
* EWH46_11105: sensor histidine kinase [K08082; EC 2.7.13.3]
* EWH46_11100: response regulator [K08083]
* EWH46_18900: response regulator transcription factor [K07684]
* EWH46_06335: response regulator transcription factor [K07684]
* EWH46_15770: hypothetical protein [K07675; EC 2.7.13.3]
* EWH46_18895: sensor histidine kinase [K07675; EC 2.7.13.3]
* EWH46_18890: response regulator transcription factor [K20264]
* EWH46_17195: HAMP domain-containing protein [K07678; EC 2.7.13.3]
* EWH46_15775: response regulator transcription factor [K07689]
* EWH46_12455: response regulator transcription factor [K07689]
* EWH46_16235: response regulator transcription factor [K07689]
* EWH46_07885: response regulator transcription factor [K11618]
* EWH46_10270: [protein-PII] uridylyltransferase [K00990; EC 2.7.7.59]
* EWH46_06615: P-II family nitrogen regulator [K04751]
* EWH46_02125: PAS domain-containing sensor histidine kinase [K07708; EC 2.7.13.3]
* ntrC (EWH46_02130): nitrogen regulation protein NR(I) [K07712]
* glnA (EWH46_02115): type I glutamate--ammonia ligase [K01915; EC 6.3.1.2]
* EWH46_00755: glutamine synthetase [K01915; EC 6.3.1.2]
* EWH46_09505: glutamine synthetase [K01915; EC 6.3.1.2]
* EWH46_15080: HAMP domain-containing protein [K13598; EC 2.7.13.3]
* EWH46_15085: sigma-54-dependent Fis family transcriptional regulator [K13599]
* EWH46_09035: acetyl-CoA C-acyltransferase [K00626; EC 2.3.1.9]
* EWH46_09590: acetyl-CoA C-acetyltransferase [K00626; EC 2.3.1.9]
* EWH46_10685: acetyl-CoA C-acyltransferase [K00626; EC 2.3.1.9]
* EWH46_17955: acetyl-CoA C-acyltransferase [K00626; EC 2.3.1.9]
* EWH46_01660: acetyl-CoA C-acyltransferase [K00626; EC 2.3.1.9]
* EWH46_09250: sigma-54-dependent Fis family transcriptional regulator [K10126]
* EWH46_09915: dicarboxylate/amino acid:cation symporter [K11103]
* EWH46_16680: PAS domain-containing sensor histidine kinase [K02668; EC 2.7.13.3]
* EWH46_16675: sigma-54-dependent Fis family transcriptional regulator [K02667]
* rpoN (EWH46_17080): RNA polymerase sigma-54 factor [K03092]
* EWH46_14885: pilin [K02650]
* EWH46_14880: prepilin-type N-terminal cleavage/methylation domain-containing protein [K02650]
* EWH46_10640: HupU protein [K23548; EC 1.12.99.6]
* EWH46_10510: HupV protein [K23549; EC 1.12.99.6]
* EWH46_10515: PAS domain-containing protein [K19661; EC 2.7.13.3]
* EWH46_10635: sigma-54-dependent Fis family transcriptional regulator [K19641]
* EWH46_10525: twin-arginine translocation signal domain-containing protein [K06282; EC 1.12.99.6]
* EWH46_10530: nickel-dependent hydrogenase large subunit [K06281; EC 1.12.99.6]
* cybH (EWH46_10540): Ni/Fe-hydrogenase, b-type cytochrome subunit [K03620]
* EWH46_05435: protein-glutamate O-methyltransferase CheR [K00575; EC 2.1.1.80]
* EWH46_18620: protein-glutamate O-methyltransferase CheR [K00575; EC 2.1.1.80]
* EWH46_17440: EAL domain-containing protein [K13924; EC 2.1.1.80, 3.1.1.61]
* EWH46_00590: HAMP domain-containing protein [K03406]
* EWH46_03405: hypothetical protein [K03406]
* EWH46_05445: hypothetical protein [K03406]
* EWH46_06530: PAS domain S-box protein [K03406]
* EWH46_06535: PAS domain S-box protein [K03406]
* EWH46_10740: methyl-accepting chemotaxis protein [K03406]
* EWH46_11410: chemotaxis protein [K03406]
* EWH46_14410: chemotaxis protein [K03406]
* EWH46_18595: hypothetical protein [K03406]
* EWH46_18640: methyl-accepting chemotaxis protein [K03406]
* EWH46_10215: HAMP domain-containing protein [K05874]
* EWH46_10780: PAS domain-containing methyl-accepting chemotaxis protein [K03776]
* EWH46_06540: hypothetical protein [K03408]
* EWH46_10745: chemotaxis protein CheW [K03408]
* EWH46_10760: chemotaxis protein CheW [K03408]
* EWH46_18635: chemotaxis protein CheW [K03408]
* EWH46_05440: chemotaxis protein CheA [K03407; EC 2.7.13.3]
* EWH46_12440: chemotaxis protein CheA [K03407; EC 2.7.13.3]
* EWH46_18610: chemotaxis protein CheA [K03407; EC 2.7.13.3]
* EWH46_12445: response regulator [K03413]
* EWH46_10730: response regulator [K03413]
* EWH46_18590: response regulator [K03413]
* EWH46_18600: response regulator [K03413]
* EWH46_18615: response regulator [K03413]
* cheY (EWH46_13645): chemotaxis protein CheY [K03413]
* EWH46_15685: response regulator [K03413]
* EWH46_05430: chemotaxis response regulator protein-glutamate methylesterase [K03412; EC 3.1.1.61, 3.5.1.44]
* EWH46_13240: chemotaxis response regulator protein-glutamate methylesterase [K03412; EC 3.1.1.61, 3.5.1.44]
* cheB (EWH46_18630): chemotaxis-specific protein-glutamate methyltransferase CheB [K03412; EC 3.1.1.61, 3.5.1.44]
* EWH46_01550: methyl-accepting chemotaxis protein [K02660]
* EWH46_01545: chemotaxis protein CheW [K02659]
* EWH46_01555: hybrid sensor histidine kinase/response regulator [K06596]
* EWH46_01535: response regulator [K02657]
* EWH46_01540: response regulator [K02658]
* EWH46_16290: PAS domain S-box protein [K11711; EC 2.7.13.3]
* EWH46_16295: response regulator transcription factor [K11712]
* EWH46_09260: amino acid ABC transporter ATP-binding protein [K10004; EC 7.4.2.1]
* EWH46_09265: amino acid ABC transporter permease [K10002]
* EWH46_09270: amino acid ABC transporter permease [K10003]
* EWH46_09275: amino acid ABC transporter substrate-binding protein [K10001]
* EWH46_09280: transporter substrate-binding domain-containing protein [K10001]
* EWH46_17185: response regulator [K13815]
* EWH46_07985: Crp/Fnr family transcriptional regulator [K10914]
* EWH46_13120: cyclic nucleotide-binding domain-containing protein [K10914]
* EWH46_15655: Crp/Fnr family transcriptional regulator [K10914]
* EWH46_17595: Crp/Fnr family transcriptional regulator [K10914]
* EWH46_16100: cyclic nucleotide-binding domain-containing protein [K10914]
* EWH46_13970: Crp/Fnr family transcriptional regulator [K10914]
* petA (EWH46_08280): ubiquinol-cytochrome c reductase iron-sulfur subunit [K00411; EC 7.1.1.8]
* petA (EWH46_12865): ubiquinol-cytochrome c reductase iron-sulfur subunit [K00411; EC 7.1.1.8]
* EWH46_12860: cytochrome bc complex cytochrome b subunit [K00412]
* EWH46_12855: cytochrome c1 [K00413]
* EWH46_04410: c-type cytochrome [K08738]
* EWH46_10940: c-type cytochrome [K08738]
* EWH46_01880: c-type cytochrome [K08738]
* ccoN (EWH46_05715): cytochrome-c oxidase, cbb3-type subunit I [K00404; EC 7.1.1.9]
* ccoO (EWH46_05720): cytochrome-c oxidase, cbb3-type subunit II [K00405]
* EWH46_05725: cbb3-type cytochrome c oxidase subunit 3 [K00407]
* ccoP (EWH46_05730): cytochrome-c oxidase, cbb3-type subunit III [K00406]
* EWH46_08290: cytochrome bd-I ubiquinol oxidase subunit CydA [K00425; EC 7.1.1.7]
* cydB (EWH46_08285): cytochrome d ubiquinol oxidase subunit II [K00426; EC 7.1.1.7]
* cydX (EWH46_08275): cytochrome bd-I oxidase subunit CydX [K00424; EC 7.1.1.7]
* EWH46_01020: TolC family protein [K12340]
* EWH46_05990: channel protein TolC [K12340]
* epsE (EWH46_12075): polysaccharide export protein EpsE [K01991]
* EWH46_02410: sugar ABC transporter substrate-binding protein [K01991]
* EWH46_13435: low molecular weight phosphotyrosine protein phosphatase [K25307; EC 3.1.3.48]
* EWH46_06090: UDP-N-acetylglucosamine 2-epimerase (non-hydrolyzing) [K01791; EC 5.1.3.14]
* EWH46_01245: hypothetical protein [K01179; EC 3.2.1.4]
* EWH46_12930: response regulator [K20974; EC 2.7.13.3]
* EWH46_03960: hybrid sensor histidine kinase/response regulator [K20975; EC 2.7.13.3]
* flgM (EWH46_04905): flagellar biosynthesis anti-sigma factor FlgM [K02398]
